MapMan bin: Lipid metabolism > glycerolipid metabolism > phosphatidate biosynthesis > endoplasmic reticulum phosphatidate biosynthesis
Species: Chenopodium quinoa
Database: MapMan bin assignment (MapMan store resource 546)
Identifier: 5.2.1.2
Parent bin: Lipid metabolism > glycerolipid metabolism > phosphatidate biosynthesis
Child terms with annotated genes: Lipid metabolism > glycerolipid metabolism > phosphatidate biosynthesis > endoplasmic reticulum phosphatidate biosynthesis > NAD-dependent glycerol-3-phosphate dehydrogenase (4); Lipid metabolism > glycerolipid metabolism > phosphatidate biosynthesis > endoplasmic reticulum phosphatidate biosynthesis > glycerol-3-phosphate acyltransferase (GPAT4-8) (3); Lipid metabolism > glycerolipid metabolism > phosphatidate biosynthesis > endoplasmic reticulum phosphatidate biosynthesis > glycerol-3-phosphate acyltransferase (GPAT9) (2); Lipid metabolism > glycerolipid metabolism > phosphatidate biosynthesis > endoplasmic reticulum phosphatidate biosynthesis > lysophosphatidate acyltransferase (LPAT) (8)

Lipid metabolism > glycerolipid metabolism > phosphatidate biosynthesis > endoplasmic reticulum phosphatidate biosynthesis > NAD-dependent glycerol-3-phosphate dehydrogenase (4):
aur62024508-ra, aur62026095-ra, aur62030540-ra, aur62037249-ra

Lipid metabolism > glycerolipid metabolism > phosphatidate biosynthesis > endoplasmic reticulum phosphatidate biosynthesis > glycerol-3-phosphate acyltransferase (GPAT4-8) (3):
- aur62004368-ra
- aur62022577-ra
- aur62040714-ra

Lipid metabolism > glycerolipid metabolism > phosphatidate biosynthesis > endoplasmic reticulum phosphatidate biosynthesis > glycerol-3-phosphate acyltransferase (GPAT9) (2):
aur62012940-ra, aur62027140-ra

Lipid metabolism > glycerolipid metabolism > phosphatidate biosynthesis > endoplasmic reticulum phosphatidate biosynthesis > lysophosphatidate acyltransferase (LPAT) (8):
aur62000108-ra, aur62011359-ra, aur62016702-ra, aur62019285-ra, aur62024399-ra, aur62025993-ra, aur62033858-ra, aur62041667-ra
